Carnitine metabolism in Salimicrobium halophilum

Class: Amine and polyamine metabolism. Proteins placed by automatic annotation (unreviewed entries).

Member: carnitine 3-dehydrogenase (EC 1.1.1.108). Genes: SAMN04490247_2133 (A0A1G8UBJ5)
  carnitine + NAD(+) = 3-dehydrocarnitine + NADH + H(+) [RHEA:19265]
